Pathway: Sulfur relay system - Suncus etruscus (white-toothed pygmy shrew)
KEGG pathway setr04122
Organism: Suncus etruscus (white-toothed pygmy shrew) (Eukaryotes > Animals > Mammals > Eulipotyphla)
Genes are placed on KEGG's reference pathway by orthology. The organism may not use every step.
Class: Genetic Information Processing > Folding, sorting and degradation

[Interactions and regulation (reference wiring, genes placed by orthology)]
* NFS1 activates MPST/TST.
* MPST/TST activates MOCS3.
* CTU1 activates CTU2.
* NFS1 activates MOCS3.
* URM1 activates MOCS3.
* MOCS2 binds MOCS3.

[Genes]
* MPST (126006292): 3-mercaptopyruvate sulfurtransferase [K01011; EC 2.8.1.1, 2.8.1.2]
* TST (126006296): thiosulfate sulfurtransferase [K01011; EC 2.8.1.1, 2.8.1.2]
* MOCS2 (126000951): molybdopterin synthase catalytic subunit [K03635; EC 2.8.1.12]
* NFS1 (126017357): cysteine desulfurase [K04487; EC 2.8.1.7]
* MOCS3 (126019142): adenylyltransferase and sulfurtransferase MOCS3 [K11996; EC 2.7.7.80, 2.8.1.11]
* URM1 (126009585): ubiquitin related modifier 1 [K12161]
* CTU1 (126028640): cytoplasmic tRNA 2-thiolation protein 1 [K14168; EC 2.7.7.-]
* CTU2 (126027297): cytoplasmic tRNA 2-thiolation protein 2 [K14169]
